Organism: Mus musculus (translated from human by orthology)

Regulation collected from pathway and interaction resources:
1. H2-D1 (H-2 class I histocompatibility antigen, D-D alpha chain) acts on [this gene product] [CellTalkDB, Cellinker; PMID 19230061, 21270408, 21559424]
2. H2-D1 (H-2 class I histocompatibility antigen, alpha chain (Fragment)) acts on [this gene product] [CellTalkDB, Cellinker; PMID 19230061, 21270408, 21559424]
3. H2-D1 (H-2 class I histocompatibility antigen, D-K alpha chain) acts on [this gene product] [CellTalkDB, Cellinker; PMID 19230061, 21270408, 21559424]
4. H2-D1 (H-2 class I histocompatibility antigen, D-B alpha chain) acts on [this gene product] [CellTalkDB, Cellinker; PMID 19230061, 21270408, 21559424]
5. H2-D1 (H-2 class I histocompatibility antigen, D-P alpha chain) acts on [this gene product] [CellTalkDB, Cellinker; PMID 19230061, 21270408, 21559424]
6. H2-Q10 (H-2 class I histocompatibility antigen, Q10 alpha chain) acts on [this gene product] [CellTalkDB, Cellinker; PMID 19230061, 21270408, 21559424]
7. H2-Q7 (H-2 class I histocompatibility antigen, Q7 alpha chain) acts on [this gene product] [CellTalkDB, Cellinker; PMID 19230061, 21270408, 21559424]
8. H2-T5 acts on [this gene product] [CellTalkDB, Cellinker; PMID 19230061, 21270408, 21559424]
9. Bst2 (Bone marrow stromal antigen 2) acts on [this gene product] [CellPhoneDB, CellTalkDB, ICELLNET, LRdb, Lit-BM-17, connectomeDB2020; PMID 19564354, 20193018]
10. Boc acts on [this gene product] [Cellinker, Wojtowicz2020; PMID 32822567]
11. Cd300lb (CMRF35-like molecule 7) acts on [this gene product] [Cellinker, Wojtowicz2020; PMID 32822567]
12. Ceacam15 (Cell adhesion molecule CEACAM15) acts on [this gene product] [Cellinker, Wojtowicz2020; PMID 32822567]
13. Ceacam9 acts on [this gene product] [Cellinker, Wojtowicz2020; PMID 32822567]
14. Fcgrt acts on [this gene product] [Cellinker, Wojtowicz2020; PMID 32822567]
15. Fgfr4 acts on [this gene product] [Cellinker, Wojtowicz2020; PMID 32822567]
16. Fstl5 (Follistatin-related protein 5) acts on [this gene product] [Cellinker, Wojtowicz2020; PMID 32822567]
17. Il23a (Interleukin-23 subunit alpha) acts on [this gene product] [Cellinker, Wojtowicz2020; PMID 32822567]
18. Kir3dl1 acts on [this gene product] [Cellinker; PMID 32589946]
19. Kir3dl2 acts on [this gene product] [Cellinker; PMID 32589946]
20. Mog acts on [this gene product] [Cellinker, Wojtowicz2020; PMID 32822567]
21. Mpz acts on [this gene product] [Cellinker, Wojtowicz2020; PMID 32822567]
22. Pilra (Paired immunoglobulin-like type 2 receptor alpha) acts on [this gene product] [Cellinker, Wojtowicz2020; PMID 32822567]
23. [this gene product] acts on [this gene product] [Cellinker; PMID 32589946]
24. Tnfrsf12a (Tumor necrosis factor receptor superfamily member 12A) acts on [this gene product] [Cellinker, Wojtowicz2020; PMID 32822567]

Target: Pira12
Identifier: E9Q1Z6